Organism: Eucalyptus grandis
Source: MapMan bin assignment (PLAZA 5.0)

Genes assigned to this bin (4):
LOC104419604, LOC104428844, LOC104444169, LOC104450291

MapMan bin: External stimuli response > toxic compounds > arsenic > arsenate reductase (HAC)
Identifier: 26.7.2.2
Parent bin: External stimuli response > toxic compounds > arsenic
